Organism: Panicum hallii
Source: MapMan bin assignment (PLAZA 5.0)

Genes assigned to this bin (2):
- Pahal.7G151000
- Pahal.1G304300

MapMan bin: Protein homeostasis > protein quality control > plastidial Hsp70 chaperone system > nucleotide exchange factor (CGE)
Identifier: 19.1.4.3
Parent bin: Protein homeostasis > protein quality control > plastidial Hsp70 chaperone system
